A KEGG organism pathway
Organism: Marinobacterium aestuarii (Prokaryotes > Bacteria > other Gammaproteobacteria > Marinobacterium)
Derived from the reference map by orthology, which does not show that the pathway is active here.

Reaction sequence 1:
1. Dimethylallyl diphosphate + Isopentenyl diphosphate => Geranyl diphosphate. Dimethylallyl diphosphate + Isopentenyl diphosphate <=> Diphosphate + Geranyl diphosphate (R01658, EC 2.5.1.1). Catalysed by geranylgeranyl diphosphate synthase, type II: A8C75_02125.
2. Geranyl diphosphate + Isopentenyl diphosphate => trans,trans-Farnesyl diphosphate. Geranyl diphosphate + Isopentenyl diphosphate <=> Diphosphate + trans,trans-Farnesyl diphosphate (R02003, EC 2.5.1.10). Catalysed by geranylgeranyl diphosphate synthase, type II: A8C75_02125.
3. trans,trans-Farnesyl diphosphate + Isopentenyl diphosphate => Geranylgeranyl diphosphate. trans,trans-Farnesyl diphosphate + Isopentenyl diphosphate <=> Diphosphate + Geranylgeranyl diphosphate (R02061, EC 2.5.1.29). Catalysed by geranylgeranyl diphosphate synthase, type II: A8C75_02125.

Reaction sequence 2 (genes listed for only part of it):
1. Acetyl-CoA <=> Acetoacetyl-CoA. 2 Acetyl-CoA <=> CoA + Acetoacetyl-CoA (R00238, EC 2.3.1.9). Catalysed by acetyl-CoA C-acetyltransferase: A8C75_22200, A8C75_10520, A8C75_06910.
2. Acetoacetyl-CoA + Acetyl-CoA => (S)-3-Hydroxy-3-methylglutaryl-CoA. (S)-3-Hydroxy-3-methylglutaryl-CoA + CoA <=> Acetyl-CoA + H2O + Acetoacetyl-CoA (R01978, EC 2.3.3.10). Catalysed by hydroxymethylglutaryl-CoA synthase: A8C75_06240.
3. (S)-3-Hydroxy-3-methylglutaryl-CoA => (R)-Mevalonate. (R)-Mevalonate + CoA + 2 NADP+ <=> (S)-3-Hydroxy-3-methylglutaryl-CoA + 2 NADPH + 2 H+ (R02082, EC 1.1.1.34). Catalysed by hydroxymethylglutaryl-CoA reductase (NADPH): A8C75_06230.
4. (R)-Mevalonate => (R)-5-Phosphomevalonate. ATP + (R)-Mevalonate <=> ADP + (R)-5-Phosphomevalonate (R02245, EC 2.7.1.36). Catalysed by mevalonate kinase: A8C75_06245, A8C75_06250.
5. (R)-5-Phosphomevalonate => (R)-5-Diphosphomevalonate. Reaction R03245. No gene is listed for this step.
6. (R)-5-Diphosphomevalonate => Isopentenyl diphosphate. ATP + (R)-5-Diphosphomevalonate <=> ADP + Orthophosphate + Isopentenyl diphosphate + CO2 (R01121, EC 4.1.1.33). Catalysed by diphosphomevalonate decarboxylase: A8C75_06255.
7. Isopentenyl diphosphate <=> Dimethylallyl diphosphate (R01123, EC 5.3.3.2). Catalysed by isopentenyl-diphosphate Delta-isomerase: A8C75_06235.

Further reactions:
- trans-Anhydromevalonate 5-phosphate => Isopentenyl phosphate. trans-Anhydromevalonate 5-phosphate <=> Isopentenyl phosphate + CO2 (R12895, EC 4.1.1.126). Catalysed by flavin prenyltransferase: A8C75_05565.
- D-Glyceraldehyde 3-phosphate + Pyruvate <=> 1-Deoxy-D-xylulose 5-phosphate. Pyruvate + D-Glyceraldehyde 3-phosphate <=> 1-Deoxy-D-xylulose 5-phosphate + CO2 (R05636, EC 2.2.1.7). Catalysed by 1-deoxy-D-xylulose-5-phosphate synthase: A8C75_02120.
- trans,trans-Farnesyl diphosphate => di-trans,poly-cis-Undecaprenyl diphosphate. trans,trans-Farnesyl diphosphate + 8 Isopentenyl diphosphate <=> di-trans,poly-cis-Undecaprenyl diphosphate + 8 Diphosphate (R06447, EC 2.5.1.31). Catalysed by undecaprenyl diphosphate synthase: A8C75_02910.
- trans,trans-Farnesyl diphosphate => all-trans-Octaprenyl diphosphate. trans,trans-Farnesyl diphosphate + 5 Isopentenyl diphosphate <=> all-trans-Octaprenyl diphosphate + 5 Diphosphate (R09248, EC 2.5.1.90). Catalysed by octaprenyl-diphosphate synthase: A8C75_21080.

The pathway described above: Terpenoid backbone biosynthesis - Marinobacterium aestuarii
KEGG pathway mars00900
Class: Metabolism > Metabolism of terpenoids and polyketides

Terpenoids, also known as isoprenoids, are a large class of natural products consisting of isoprene (C5) units. There are two biosynthetic pathways, the mevalonate pathway and the non-mevalonate pathway or the MEP/DOXP pathway, for the terpenoid building blocks: isopentenyl diphosphate (IPP) and dimethylallyl diphosphate (DMAPP). The action of prenyltransferases then generates higher-order building blocks: geranyl diphosphate (GPP), farsenyl diphosphate (FPP), and geranylgeranyl diphosphate (GGPP), which are the precursors of monoterpenoids (C10), sesquiterpenoids (C15), and diterpenoids (C20), respectively. Condensation of these building blocks gives rise to the precursors of sterols (C30) and carotenoids (C40). The MEP/DOXP pathway is absent in higher animals and fungi, but in green plants the MEP/DOXP and mevalonate pathways co-exist in separate cellular compartments. The MEP/DOXP pathway, operating in the plastids, is responsible for the formation of essential oil monoterpenes and linalyl acetate, some sesquiterpenes, diterpenes, and carotenoids and phytol. The mevalonate pathway, operating in the cytosol, gives rise to triterpenes, sterols, and most sesquiterpenes.

Modules complete in this genome:
- C10-C20 isoprenoid biosynthesis, bacteria (M00364)
